# Secondary metabolism > terpenoids > carotenoid biosynthesis > apocarotenoids > zaxinone synthase (ZAS)

Organism: Vanilla planifolia
Source: MapMan bin assignment (PLAZA 5.0)

Genes assigned to this bin (2):
- HPP92_006323
- HPP92_027883

Identifier: 9.1.6.3.3
Parent bin: Secondary metabolism > terpenoids > carotenoid biosynthesis > apocarotenoids
